Pathway: Methane metabolism - Arcobacter venerupis
KEGG pathway avp00680
Organism: Arcobacter venerupis (Prokaryotes > Bacteria > Campylobacterota > Arcobacter)
Genes are placed on KEGG's reference pathway by orthology. The organism may not use every step.
Class: Metabolism > Energy metabolism

Methane is metabolized principally by methanotrophs and methanogens in the global carbon cycle. Methanotrophs consume methane as the only source of carbon, while methanogens produce methane as a metabolic byproduct. Methylotrophs, which are microorganisms that can obtain energy for growth by oxidizing one-carbon compounds, such as methanol and methane, are situated between methanotrophs and methanogens. Methanogens can obtain energy for growth by converting a limited number of substrates to methane under anaerobic conditions. Three types of methanogenic pathways are known: CO2 to methane, methanol to methane, and acetate to methane. Methanogens use 2-mercaptoethanesulfonate (CoM; coenzyme M) as the terminal methyl carrier in methanogenesis and have four enzymes for CoM biosynthesis. Coenzyme B-Coenzyme M heterodisulfide reductase (Hdr), requiring for the final reaction steps of methanogenic pathway, is divided into two types: cytoplasmic HdrABC in most methanogens and membrane-bound HdrED in Methanosarcina species. In methanotrophs and methyltrophs methane is oxidized to form formaldehyde, which is at the diverging point for further oxidation to CO2 for energy source and assimilation for biosynthesis. There are three pathways that convert formaldehyde to C2 or C3 compounds: serine pathway, ribulose monophosphate pathway, and xylulose monophosphate pathway. The first two pathways are found in prokaryotes and the third is found in yeast. As a special case of methylotrophs, various amines can be used as carbon sources in trimethylamine metabolism.

Serine biosynthesis, glycerate-3P => serine (module M00020, partly present):
Step 1: 3-Phospho-D-glycerate => 3-Phosphonooxypyruvate. 3-Phospho-D-glycerate + NAD+ <=> 3-Phosphonooxypyruvate + NADH + H+ (R01513, EC 1.1.1.95). Catalysed by D-3-phosphoglycerate dehydrogenase / 2-oxoglutarate reductase: serA (AVENP_2748).
Step 2: 3-Phosphonooxypyruvate => O-Phospho-L-serine. Reaction R04173. No gene is listed for this step.
Step 3: O-Phospho-L-serine => L-Serine. O-Phospho-L-serine + H2O <=> L-Serine + Orthophosphate (R00582, EC 3.1.3.3). Catalysed by phosphoserine phosphatase: serB (AVENP_0360).

Formaldehyde assimilation, xylulose monophosphate pathway (module M00344, partly present):
Step 1: Formaldehyde => Glycerone. Reaction R01440. No gene is listed for this step.
Step 2: Glycerone => Glycerone phosphate. Reaction R01011. No gene is listed for this step.
Step 3: Glycerone phosphate <=> D-Fructose 1,6-bisphosphate. D-Fructose 1,6-bisphosphate <=> Glycerone phosphate + D-Glyceraldehyde 3-phosphate (R01068, EC 4.1.2.13). Catalysed by fructose-bisphosphate aldolase, class II: fbaA (AVENP_0523).
Step 4: D-Fructose 1,6-bisphosphate => D-Fructose 6-phosphate. D-Fructose 1,6-bisphosphate + H2O <=> D-Fructose 6-phosphate + Orthophosphate (R00762, EC 3.1.3.11). Catalysed by fructose-1,6-bisphosphatase I: fbp (AVENP_1598).

Further reactions:
* Glycine => L-Serine. 5,10-Methylenetetrahydrofolate + Glycine + H2O <=> Tetrahydrofolate + L-Serine (R00945, EC 2.1.2.1). Catalysed by glycine hydroxymethyltransferase: glyA1 (AVENP_0909), glyA2 (AVENP_1185).
* 2-Phospho-D-glycerate <=> Phosphoenolpyruvate. 2-Phospho-D-glycerate <=> Phosphoenolpyruvate + H2O (R00658, EC 4.2.1.11). Catalysed by enolase 1/2/3: eno (AVENP_2948).
* Oxaloacetate => (S)-Malate. (S)-Malate + NAD+ <=> Oxaloacetate + NADH + H+ (R00342, EC 1.1.1.37). Catalysed by malate dehydrogenase: mdh (AVENP_1902).
* Acetate <=> Acetyl phosphate. ATP + Acetate <=> ADP + Acetyl phosphate (R00315, EC 2.7.2.1). Catalysed by acetate kinase: ackA1 (AVENP_0741), ackA2 (AVENP_0743), ackA3 (AVENP_0744).
* Acetyl phosphate <=> Acetyl-CoA. Acetyl-CoA + Orthophosphate <=> CoA + Acetyl phosphate (R00230, EC 2.3.1.8). Catalysed by phosphate acetyltransferase: pta (AVENP_0742).
* Acetate <=> Acetyl-CoA. ATP + Acetate + CoA <=> AMP + Diphosphate + Acetyl-CoA (R00235, EC 6.2.1.1). Catalysed by acetyl-CoA synthetase: AVENP_2537.
* (2R)-3-Sulfolactate => 3-Sulfopyruvate. (2R)-3-Sulfolactate + NAD+ <=> 3-Sulfopyruvate + NADH + H+ (R07136, EC 1.1.1.37). Catalysed by malate dehydrogenase: mdh.
* L-Serine => 5,10-Methylenetetrahydromethanopterin. L-Serine + 5,6,7,8-Tetrahydromethanopterin <=> 5,10-Methylenetetrahydromethanopterin + Glycine + H2O (R09099, EC 2.1.2.1). Catalysed by glycine hydroxymethyltransferase: glyA1, glyA2.
* 2-Phospho-D-glycerate <=> 3-Phospho-D-glycerate (R01518, EC 5.4.2.12). Catalysed by 2,3-bisphosphoglycerate-independent phosphoglycerate mutase: pgm (AVENP_2657).
* Formate => CO2. Formate + NAD+ <=> H+ + CO2 + NADH (R00519, EC 1.17.1.9). Catalysed by formate dehydrogenase major subunit: fdhNc (AVENP_1143); formate dehydrogenase iron-sulfur subunit: fdhGIII (AVENP_1144); formate dehydrogenase subunit gamma: fdhO (AVENP_1145).
* Methylamine => Formaldehyde. Methylamine + H2O + 2 Amicyanin <=> Formaldehyde + Ammonia + 2 Reduced amicyanin + 2 H+ (R00606, EC 1.4.9.1). Catalysed by quinohemoprotein amine dehydrogenase: AVENP_0707, AVENP_0712.

Compounds on the reference map, across all species:
CO2; Pyruvate; Acetyl-CoA; Acetate; Oxaloacetate; Glycine; Glyoxylate; Formate; L-Serine; Formaldehyde; Phosphoenolpyruvate; L-Tyrosine; D-Fructose 6-phosphate; Tetrahydrofolate; Glycerone phosphate; D-Glyceraldehyde 3-phosphate; Methanol; 5,10-Methylenetetrahydrofolate; (S)-Malate; Hydroxypyruvate; Glycerone; 3-Phospho-D-glycerate; D-Ribulose 5-phosphate; Methylamine; Acetyl phosphate; D-Xylulose 5-phosphate; CO; D-Glycerate; 2-Oxoadipate; D-Fructose 1,6-bisphosphate; Tyramine; Dimethylamine; Trimethylamine; Sulfoacetaldehyde; 2-Phospho-D-glycerate; Methanofuran; Coenzyme F420; Formylmethanofuran; O-Phospho-L-serine; S-Formylglutathione; N-Methyl-L-glutamate; Reduced coenzyme F420; Trimethylamine N-oxide; 5,6,7,8-Tetrahydromethanopterin; 5-Formyl-5,6,7,8-tetrahydromethanopterin; Methane; 3-Phosphonooxypyruvate; Coenzyme M; 2-(Methylthio)ethanesulfonate; 5,10-Methenyltetrahydromethanopterin; L-Malyl-CoA; 5,10-Methylenetetrahydromethanopterin; 5-Methyl-5,6,7,8-tetrahydromethanopterin; Coenzyme B; 5-Amino-6-(1-D-ribitylamino)uracil; Coenzyme M 7-mercaptoheptanoylthreonine-phosphate heterodisulfide; 3-Sulfopyruvate; D-arabino-Hex-3-ulose 6-phosphate; (2R)-O-Phospho-3-sulfolactate; (2R)-3-Sulfolactate; S-(Hydroxymethyl)glutathione; (R)-(Homo)2-citrate; 2-Oxopimelate; 2-Oxosuberate; 7-Oxoheptanoic acid; 7-Mercaptoheptanoic acid; 7-Mercaptoheptanoylthreonine; (-)-threo-Iso(homo)2-citrate; (R)-(Homo)3-citrate; (-)-threo-Iso(homo)3-citrate; 5-Methyl-H4SPT; Tetrahydrosarcinapterin; Coenzyme F420-3; Coenzyme F420-1; Coenzyme F420-0; 7,8-Didemethyl-8-hydroxy-5-deazariboflavin; (2S)-Lactyl-2-diphospho-5'-guanosine; (2S)-2-Phospholactate; cis-(Homo)2-aconitate; cis-(Homo)3-aconitate; gamma-Glutamyltyramine; (5-Formylfuran-3-yl)methyl phosphate; [5-(Aminomethyl)furan-3-yl]methyl phosphate; [5-(Aminomethyl)furan-3-yl]methyl diphosphate; (4-{4-[2-(gamma-L-Glutamylamino)ethyl]phenoxymethyl}furan-2-yl)methanamine; 5-Amino-5-(4-hydroxybenzyl)-6-(D-ribitylimino)-5,6-dihydrouracil; Dehydro coenzyme F420-0; Enolpyruvoyl-2-diphospho-5'-guanosine

Related pathways:
* Glycolysis / Gluconeogenesis; Pentose phosphate pathway; Glycine, serine and threonine metabolism; Lysine biosynthesis; Glyoxylate and dicarboxylate metabolism; Other carbon fixation pathways; Riboflavin metabolism; Folate biosynthesis; Nitrogen metabolism; Sulfur metabolism
